N(7)-methylguanine-tRNA biosynthesis in Enterobacter genomosp. O

Class: tRNA modification. Proteins placed by automatic annotation (unreviewed entries).

Member: tRNA (guanine(46)-N(7))-methyltransferase (EC 2.1.1.33). Genes: trmB (AWI28_21805, A0A0X4EI26)
  guanosine(46) in tRNA + S-adenosyl-L-methionine = N(7)-methylguanosine(46) in tRNA + S-adenosyl-L-homocysteine [RHEA:42708]
